Pathway: Exopolysaccharide biosynthesis - Shewanella youngdeokensis
KEGG pathway syou00543
Organism: Shewanella youngdeokensis (Prokaryotes > Bacteria > other Gammaproteobacteria > Shewanella)
Derived from the reference map by orthology, which does not show that the pathway is active here.
Only part of this genome's gene assignments is listed here.
Class: Metabolism > Glycan biosynthesis and metabolism

[Genes]
- cysE (RGE70_06420): serine O-acetyltransferase [K00640; EC 2.3.1.30]
- wecA (RGE70_05635): UDP-GlcNAc:undecaprenyl-phosphate/decaprenyl-phosphate GlcNAc-1-phosphate transferase [K02851; EC 2.7.8.33, 2.7.8.35]
